Riboflavin biosynthesis in Micromonospora cremea

Class: Cofactor biosynthesis. Proteins placed by automatic annotation (unreviewed entries).

Sub-pathway: 2-hydroxy-3-oxobutyl phosphate from D-ribulose 5-phosphate
Step 1 of 1: 3,4-dihydroxy-2-butanone-4-phosphate synthase (EC 4.1.99.12); GTP cyclohydrolase II (EC 3.5.4.25). Genes: ribBA (SAMN04489832_7105, A0A1N6BBJ6)
  D-ribulose 5-phosphate = (2S)-2-hydroxy-3-oxobutyl phosphate + formate + H(+) [RHEA:18457]
  GTP + 4 H2O = 2,5-diamino-6-hydroxy-4-(5-phosphoribosylamino)-pyrimidine + formate + 2 phosphate + 3 H(+) [RHEA:23704]

Sub-pathway: 5-amino-6-(D-ribitylamino)uracil from GTP
Step 1 of 4: GTP cyclohydrolase II (EC 3.5.4.25). Genes: ribA (SAMN04489832_2031, A0A1N5W0B5)
  GTP + 4 H2O = 2,5-diamino-6-hydroxy-4-(5-phosphoribosylamino)-pyrimidine + formate + 2 phosphate + 3 H(+) [RHEA:23704]
Step 2 of 4: diaminohydroxyphosphoribosylaminopyrimidine deaminase (EC 3.5.4.26); 5-amino-6-(5-phosphoribosylamino)uracil reductase (EC 1.1.1.193). Genes: SAMN04489832_7102 (A0A1N6BBU4)
  2,5-diamino-6-hydroxy-4-(5-phosphoribosylamino)-pyrimidine + H2O + H(+) = 5-amino-6-(5-phospho-D-ribosylamino)uracil + NH4(+) [RHEA:21868]
  5-amino-6-(5-phospho-D-ribitylamino)uracil + NADP(+) = 5-amino-6-(5-phospho-D-ribosylamino)uracil + NADPH + H(+) [RHEA:17845]

Sub-pathway: riboflavin from 2-hydroxy-3-oxobutyl phosphate and 5-amino-6-(D-ribitylamino)uracil
Step 1 of 2: 6,7-dimethyl-8-ribityllumazine synthase (EC 2.5.1.78). Genes: ribH (SAMN04489832_7106, A0A1N6BBS6)
  (2S)-2-hydroxy-3-oxobutyl phosphate + 5-amino-6-(D-ribitylamino)uracil = 6,7-dimethyl-8-(1-D-ribityl)lumazine + phosphate + 2 H2O + H(+) [RHEA:26152]
